# Protein biosynthesis > organelle machinery > plastidial ribosome > plastidial ribosome-associated proteins > hibernation-promoting factor (PSRP1)

Organism: Gossypium hirsutum
Source: MapMan bin assignment (PLAZA 5.0)

Genes assigned to this bin (2):
- Gohir.A08G104500
- Gohir.D08G116100

Identifier: 17.7.2.3.1
Parent bin: Protein biosynthesis > organelle machinery > plastidial ribosome > plastidial ribosome-associated proteins
